Nitrotoluene degradation - Nonomuraea phyllanthi
KEGG pathway now00633
Organism: Nonomuraea phyllanthi (Prokaryotes > Bacteria > Actinomycetota > Nonomuraea)
Genes are placed on KEGG's reference pathway by orthology. The organism may not use every step.
Class: Metabolism > Xenobiotics biodegradation and metabolism

Reactions:
Trinitrotoluene => 4-Hydroxylamino-2,6-dinitrotoluene. Trinitrotoluene + 2 NADPH + 2 H+ <=> 4-Hydroxylamino-2,6-dinitrotoluene + 2 NADP+ + H2O (R08014, EC 1.-.-.-). Catalysed by N-ethylmaleimide reductase: GBF35_46390.
2,4-Diamino-6-nitrotoluene <=> 2,4-Diamino-6-hydroxylaminotoluene (R08034, EC 1.12.99.6). Catalysed by hydrogenase large subunit: GBF35_47030; hydrogenase small subunit: GBF35_47025.
Trinitrotoluene => 4-Hydroxylamino-2,6-dinitrotoluene. Trinitrotoluene + 2 NADH + 2 H+ <=> 4-Hydroxylamino-2,6-dinitrotoluene + 2 NAD+ + H2O (R08017, EC 1.-.-.-). Catalysed by N-ethylmaleimide reductase: GBF35_46390.
Trinitrotoluene => 2-Hydroxylamino-4,6-dinitrotoluene. Trinitrotoluene + 2 NADH + 2 H+ <=> 2-Hydroxylamino-4,6-dinitrotoluene + 2 NAD+ + H2O (R08042, EC 1.-.-.-). Catalysed by N-ethylmaleimide reductase: GBF35_46390.
